Organism: Davidia involucrata
Source: MapMan bin assignment (PLAZA 5.0)

Genes assigned to this bin (2):
- Dinv34743
- Dinv13419

MapMan bin: Photosynthesis > photophosphorylation > photosystem I > assembly and maintenance > assembly factor (PSA2)
Identifier: 1.1.4.3.7
Parent bin: Photosynthesis > photophosphorylation > photosystem I > assembly and maintenance
